Pathway: Glycine, serine and threonine metabolism - Legionella waltersii
KEGG pathway lwa00260
Organism: Legionella waltersii (Prokaryotes > Bacteria > other Gammaproteobacteria > Legionella)
Projected from a reference pathway through KEGG orthologs, so not all of it need apply to this organism.
Class: Metabolism > Amino acid metabolism

Threonine biosynthesis, aspartate => homoserine => threonine (module M00018, complete in this genome):
1. L-Aspartate => 4-Phospho-L-aspartate. ATP + L-Aspartate <=> ADP + 4-Phospho-L-aspartate (R00480, EC 2.7.2.4). Catalysed by bifunctional aspartokinase / homoserine dehydrogenase 1: thrA (SAMEA4504053_1311); bifunctional diaminopimelate decarboxylase / aspartate kinase: lysC (SAMEA4504053_2002).
2. 4-Phospho-L-aspartate => L-Aspartate 4-semialdehyde. L-Aspartate 4-semialdehyde + Orthophosphate + NADP+ <=> 4-Phospho-L-aspartate + NADPH + H+ (R02291, EC 1.2.1.11). Catalysed by aspartate-semialdehyde dehydrogenase: asd (SAMEA4504053_2537).
3. L-Aspartate 4-semialdehyde <=> L-Homoserine. L-Homoserine + NAD+ <=> L-Aspartate 4-semialdehyde + NADH + H+ (R01773, EC 1.1.1.3). Catalysed by bifunctional aspartokinase / homoserine dehydrogenase 1: thrA. Alternatively: L-Homoserine + NADP+ <=> L-Aspartate 4-semialdehyde + NADPH + H+ (R01775, EC 1.1.1.3). Catalysed by bifunctional aspartokinase / homoserine dehydrogenase 1: thrA.
4. L-Homoserine => O-Phospho-L-homoserine. ATP + L-Homoserine <=> ADP + O-Phospho-L-homoserine (R01771, EC 2.7.1.39). Catalysed by homoserine kinase: thrB (SAMEA4504053_1310).
5. O-Phospho-L-homoserine => L-Threonine. O-Phospho-L-homoserine + H2O <=> L-Threonine + Orthophosphate (R01466, EC 4.2.3.1). Catalysed by threonine synthase: thrC (SAMEA4504053_1309).

Betaine biosynthesis, choline => betaine (module M00555, complete in this genome):
1. Choline => Betaine aldehyde. Choline + Acceptor <=> Betaine aldehyde + Reduced acceptor (R01025, EC 1.1.99.1). Catalysed by choline dehydrogenase: betA (SAMEA4504053_1635).
2. Betaine aldehyde => Betaine. Betaine aldehyde + NAD+ + H2O <=> Betaine + NADH + 2 H+ (R02565, EC 1.2.1.8). Catalysed by betaine-aldehyde dehydrogenase: gbsA (SAMEA4504053_0566), betB (SAMEA4504053_1634). Alternatively: Betaine aldehyde + NADP+ + H2O <=> Betaine + NADPH + 2 H+ (R02566, EC 1.2.1.8). Catalysed by betaine-aldehyde dehydrogenase: gbsA, betB.

Glycine cleavage system (module M00621, complete in this genome):
1. Glycine + Lipoylprotein <=> [Protein]-S8-aminomethyldihydrolipoyllysine + CO2 (R03425, EC 1.4.4.2). Catalysed by glycine cleavage system P protein (glycine dehydrogenase) subunit 1: gcsA (SAMEA4504053_0141); glycine cleavage system P protein (glycine dehydrogenase) subunit 2: gcsB (SAMEA4504053_0139).
2. [Protein]-S8-aminomethyldihydrolipoyllysine + Tetrahydrofolate <=> Dihydrolipoylprotein + 5,10-Methylenetetrahydrofolate + Ammonia (R04125, EC 2.1.2.10). Catalysed by glycine cleavage system T protein (aminomethyltransferase): gcvT (SAMEA4504053_0143).
3. Dihydrolipoylprotein => Lipoylprotein. Dihydrolipoylprotein + NAD+ <=> Lipoylprotein + NADH + H+ (R03815, EC 1.8.1.4). Catalysed by dihydrolipoyl dehydrogenase: lpdA (SAMEA4504053_1734).
4. From the substrate of step 2: Glycine + Tetrahydrofolate => Ammonia + 5,10-Methylenetetrahydrofolate. Glycine + Tetrahydrofolate + NAD+ <=> 5,10-Methylenetetrahydrofolate + Ammonia + CO2 + NADH + H+ (R01221, EC 1.4.1.27). Catalysed by glycine cleavage system P protein (glycine dehydrogenase) subunit 1: gcsA; glycine cleavage system P protein (glycine dehydrogenase) subunit 2: gcsB; dihydrolipoyl dehydrogenase: lpdA; glycine cleavage system T protein (aminomethyltransferase): gcvT; glycine cleavage system H protein: gcvH (SAMEA4504053_0142).

Further reactions:
Glycine <=> L-Serine. 5,10-Methylenetetrahydrofolate + Glycine + H2O <=> Tetrahydrofolate + L-Serine (R00945, EC 2.1.2.1). Catalysed by glycine hydroxymethyltransferase: glyA (SAMEA4504053_1040).
L-Serine => Pyruvate. L-Serine <=> Pyruvate + Ammonia (R00220, EC 4.3.1.17). Catalysed by L-serine dehydratase: tdcG (SAMEA4504053_1123).
3-Phosphonooxypyruvate <=> O-Phospho-L-serine. O-Phospho-L-serine + 2-Oxoglutarate <=> 3-Phosphonooxypyruvate + L-Glutamate (R04173, EC 2.6.1.52). Catalysed by phosphoserine aminotransferase: serC (SAMEA4504053_1591).
Glycine <=> L-2-Amino-3-oxobutanoic acid. Acetyl-CoA + Glycine <=> CoA + L-2-Amino-3-oxobutanoic acid (R00371, EC 2.3.1.29). Catalysed by glycine C-acetyltransferase: kbl (SAMEA4504053_1022).
Glycine <=> Glyoxylate. Glycine + 2-Oxoglutarate <=> Glyoxylate + L-Glutamate (R00372, EC 2.6.1.44). Catalysed by alanine-glyoxylate transaminase / (R)-3-amino-2-methylpropionate-pyruvate transaminase: dgdA_2 (SAMEA4504053_2397); alanine-glyoxylate transaminase / serine-glyoxylate transaminase / serine-pyruvate transaminase: pucG (SAMEA4504053_1667).
L-Allothreonine => L-2-Amino-3-oxobutanoic acid. L-Allothreonine + NADP+ <=> L-2-Amino-3-oxobutanoic acid + NADPH + H+ (R10851, EC 1.1.1.381). Catalysed by 3-hydroxy acid dehydrogenase / malonic semialdehyde reductase: ydfG (SAMEA4504053_0611).
L-Threonine => L-2-Amino-3-oxobutanoic acid. L-Threonine + NAD+ <=> L-2-Amino-3-oxobutanoic acid + NADH + H+ (R01465, EC 1.1.1.103). Catalysed by threonine 3-dehydrogenase: tdh (SAMEA4504053_1023).
L-Serine <=> Hydroxypyruvate. L-Serine + Pyruvate <=> Hydroxypyruvate + L-Alanine (R00585, EC 2.6.1.51). Catalysed by alanine-glyoxylate transaminase / serine-glyoxylate transaminase / serine-pyruvate transaminase: pucG.
L-Serine <=> Glycine. L-Serine + Glyoxylate <=> Hydroxypyruvate + Glycine (R00588, EC 2.6.1.45). Catalysed by alanine-glyoxylate transaminase / serine-glyoxylate transaminase / serine-pyruvate transaminase: pucG.
L-Serine => Phosphatidylserine. CDP-diacylglycerol + L-Serine <=> CMP + Phosphatidylserine (R01800, EC 2.7.8.8). Catalysed by CDP-diacylglycerol---serine O-phosphatidyltransferase: SAMEA4504053_0779.
L-Serine => L-Tryptophan. L-Serine + Indoleglycerol phosphate <=> L-Tryptophan + D-Glyceraldehyde 3-phosphate + H2O (R02722, EC 4.2.1.20). Catalysed by tryptophan synthase alpha chain: trpA (SAMEA4504053_1497); tryptophan synthase beta chain: trpB (SAMEA4504053_1496).
2-Phospho-D-glycerate <=> 3-Phospho-D-glycerate (R01518, EC 5.4.2.12). Catalysed by 2,3-bisphosphoglycerate-independent phosphoglycerate mutase: gpmI (SAMEA4504053_0795).

Modules complete in this genome:
Threonine biosynthesis, aspartate => homoserine => threonine (M00018)
Betaine biosynthesis, choline => betaine (M00555)
Glycine cleavage system (M00621)
